Phytohormone action > signalling peptides > NCRP (non-cysteine-rich-peptide) category > IMA/FEP-peptide activity > IMA/FEP precursor polypeptide
Oropetium thomaeum, MapMan bin assignment (PLAZA 5.0)

Identifier: 11.10.1.11.1
Parent bin: Phytohormone action > signalling peptides > NCRP (non-cysteine-rich-peptide) category > IMA/FEP-peptide activity

Genes assigned to this bin (1):
- Ot_Chr3_g11782
